phosphatidylglycerol biosynthesis II (non-plastidic)

Organism: Zea mays NC358
Source: MaizeGDB_E2P2_NC358 E2P2 pathway table (computationally predicted pathway/genome database)

Steps:
[CDP-diacylglycerol biosynthesis I]
1. glycerone phosphate + NAD(P)H + H+ => sn-glycerol 3-phosphate + NAD(P)+ (EC 1.1.1.94; GLYC3PDEHYDROGBIOSYN-RXN)
   no enzyme is linked to this step in the database
2. an acyl-CoA + sn-glycerol 3-phosphate => a 2-lysophosphatidate + coenzyme A (EC 2.3.1.15; RXN-1381)
   enzyme: glycerol-3-phosphate 1-O-acyltransferase, encoded by Zm00037ab005440, Zm00037ab024910, Zm00037ab048300, Zm00037ab056650, Zm00037ab063630, Zm00037ab115890, Zm00037ab127890, Zm00037ab137450, Zm00037ab148260, Zm00037ab160040, Zm00037ab174180, Zm00037ab227150, Zm00037ab294090, Zm00037ab327630, Zm00037ab351760, Zm00037ab355550, Zm00037ab363080, Zm00037ab399890
3. an acyl-CoA + a 2-lysophosphatidate => a phosphatidate + coenzyme A (EC 2.3.1.51; RXN-1623)
   enzyme: 1-acylglycerol-3-phosphate O-acyltransferase, encoded by Zm00037ab102970, Zm00037ab115210, Zm00037ab152220, Zm00037ab166960, Zm00037ab223090, Zm00037ab296400
4. CTP + a phosphatidate + H+ => a CDP-diacylglycerol + diphosphate (EC 2.7.7.41; CDPDIGLYSYN-RXN)
   enzyme: phosphatidate cytidylyltransferase, encoded by Zm00037ab046360, Zm00037ab097920, Zm00037ab153460, Zm00037ab191820, Zm00037ab203790, Zm00037ab210900, Zm00037ab233480, Zm00037ab374520
5. a CDP-diacylglycerol + sn-glycerol 3-phosphate => CMP + a phosphatidylglycerophosphate + H+ (EC 2.7.8.5; PHOSPHAGLYPSYN-RXN)
   enzyme: CDP-diacylglycerol--glycerol-3-phosphate 1-phosphatidyltransferase, encoded by Zm00037ab151810
6. a phosphatidylglycerophosphate + H2O => a phosphatidylglycerol + phosphate (EC 3.1.3.27; PGPPHOSPHA-RXN)
   enzyme: phosphatidylglycerophosphatase, encoded by Zm00037ab151600

Genes (34): Zm00037ab005440, Zm00037ab024910, Zm00037ab048300, Zm00037ab056650, Zm00037ab063630, Zm00037ab115890, Zm00037ab127890, Zm00037ab137450, Zm00037ab148260, Zm00037ab160040, Zm00037ab174180, Zm00037ab227150, Zm00037ab294090, Zm00037ab327630, Zm00037ab351760, Zm00037ab355550, Zm00037ab363080, Zm00037ab399890, Zm00037ab102970, Zm00037ab115210, Zm00037ab152220, Zm00037ab166960, Zm00037ab223090, Zm00037ab296400, Zm00037ab046360, Zm00037ab097920, Zm00037ab153460, Zm00037ab191820, Zm00037ab203790, Zm00037ab210900, Zm00037ab233480, Zm00037ab374520, Zm00037ab151810, Zm00037ab151600

Identifier: PWY4FS-8
Pathway class: Phosphatidylglycerol Biosynthesis
Sub-pathways: CDP-diacylglycerol biosynthesis I
Evidence in the reference record: computational

Summary (from the reference record of this pathway):
The biosynthesis of phosphatidylglycerol occurs at three subcellular locations, chloroplast, mitochondrion and ER. The chloroplastidic pathway (phosphatidylglycerol biosynthesis I (plastidic)) utilizes acyl-ACP as the acyl-donor [PMID 16774646], whereas the non-chloroplastidic pathway (depicted here) uses acyl-CoA as the acyl-donor.
